Organism: Capsella grandiflora
Source: PlantRegMap
Method: promoter motif matches that lie in conserved elements or pass the FunTFBS conservation filter

Targets with a functional binding site (FunTFBS) (14):
Cagra.0316s0056, Cagra.0342s0023, Cagra.0417s0007, Cagra.0568s0174, Cagra.0802s0004, Cagra.10846s0004, Cagra.1317s0036, Cagra.1383s0028, Cagra.2374s0003, Cagra.2418s0002, Cagra.2848s0074, Cagra.3678s0002, Cagra.3691s0005, Cagra.4239s0005

Targets with a motif in a conserved element (197):
Cagra.0917s0055, Cagra.1562s0015, Cagra.1718s0022, Cagra.0925s0054, Cagra.4894s0022, Cagra.0683s0004, Cagra.1365s0104, Cagra.0605s0044, Cagra.4909s0021, Cagra.1655s0043, Cagra.4734s0004, Cagra.0993s0107, Cagra.7974s0006, Cagra.1246s0005, Cagra.6624s0021, Cagra.1085s0024, Cagra.1043s0042, Cagra.0568s0078, Cagra.2231s0009, Cagra.0922s0006, Cagra.1671s0252, Cagra.0026s0041, Cagra.3517s0013, Cagra.0846s0021, Cagra.6034s0003,
Cagra.1968s0088, Cagra.1226s0103, Cagra.0418s0016, Cagra.0925s0066, Cagra.0664s0022, Cagra.1822s0088, Cagra.3745s0019, Cagra.9729s0001, Cagra.1195s0015, Cagra.1111s0030, Cagra.4894s0027, Cagra.2897s0008, Cagra.0402s0033, Cagra.1393s0007, Cagra.1317s0038, Cagra.1451s0018, Cagra.0117s0014, Cagra.9217s0029, Cagra.1150s0037, Cagra.9217s0016, Cagra.2897s0004, Cagra.6624s0024, Cagra.0084s0037, Cagra.0799s0067, Cagra.0925s0067,
Cagra.2552s0006, Cagra.5647s0014, Cagra.0007s0025, Cagra.9501s0015, Cagra.0248s0137, Cagra.1772s0001, Cagra.2848s0042, Cagra.0084s0006, Cagra.0004s0027, Cagra.2350s0001, Cagra.4306s0011, Cagra.6254s0022, Cagra.4395s0018, Cagra.2315s0006, Cagra.1968s0152, Cagra.8209s0005, Cagra.4006s0030, Cagra.0891s0058, Cagra.4627s0003, Cagra.13056s0010, Cagra.2236s0042, Cagra.2641s0006, Cagra.18800s0003, Cagra.1968s0061, Cagra.7974s0014,
Cagra.0578s0085, Cagra.3823s0013, Cagra.0487s0002, Cagra.1013s0054, Cagra.2314s0002, Cagra.1671s0352, Cagra.4395s0030, Cagra.4734s0005, Cagra.1968s0065, Cagra.4031s0020, Cagra.1671s0168, Cagra.2235s0039, Cagra.4306s0012, Cagra.5163s0003, Cagra.1681s0038, Cagra.3981s0001, Cagra.0483s0075, Cagra.4395s0029, Cagra.0418s0009, Cagra.1961s0015, Cagra.3744s0013, Cagra.1225s0122, Cagra.1632s0003, Cagra.0568s0014, Cagra.21650s0001,
Cagra.1036s0017, Cagra.2515s0056, Cagra.0117s0017, Cagra.4153s0012, Cagra.11546s0014, Cagra.0248s0065, Cagra.0666s0006, Cagra.2350s0082, Cagra.3126s0013, Cagra.0647s0003, Cagra.0418s0015, Cagra.3166s0062, Cagra.5954s0013, Cagra.0690s0055, Cagra.1103s0008, Cagra.2471s0034, Cagra.2178s0002, Cagra.2584s0003, Cagra.0891s0090, Cagra.4739s0010, Cagra.1841s0003, Cagra.0605s0091, Cagra.0824s0081, Cagra.2925s0013, Cagra.8005s0015,
Cagra.8209s0003, Cagra.0888s0004, Cagra.3264s0014, Cagra.0090s0003, Cagra.23565s0011, Cagra.2418s0006, Cagra.2519s0007, Cagra.5118s0017, Cagra.0454s0014, Cagra.1504s0050, Cagra.6748s0009, Cagra.9801s0021, Cagra.2516s0014, Cagra.1085s0025, Cagra.4909s0031, Cagra.1725s0131, Cagra.4395s0158, Cagra.0080s0006, Cagra.0612s0108, Cagra.1671s0081, Cagra.0380s0073, Cagra.0605s0043, Cagra.20236s0003, Cagra.2350s0044, Cagra.1671s0246,
Cagra.0026s0071, Cagra.11216s0001, Cagra.0736s0034, Cagra.3527s0042, Cagra.5323s0006, Cagra.4553s0001, Cagra.0990s0010, Cagra.0114s0019, Cagra.0562s0032, Cagra.2471s0017, Cagra.1981s0031, Cagra.2515s0057, Cagra.0645s0029, Cagra.2991s0039, Cagra.0894s0008, Cagra.8209s0002, Cagra.18459s0002, Cagra.0664s0057, Cagra.1504s0051, Cagra.2236s0045, Cagra.3517s0039, Cagra.1968s0060, Cagra.3467s0050, Cagra.5575s0007, Cagra.2776s0002,
Cagra.0154s0010, Cagra.0427s0008, Cagra.1110s0005, Cagra.1365s0095, Cagra.10702s0005, Cagra.7308s0001, Cagra.6891s0002, Cagra.3641s0025, Cagra.4395s0157, Cagra.0338s0022, Cagra.4849s0020, Cagra.0686s0075, Cagra.1508s0154, Cagra.3166s0072, Cagra.0876s0027, Cagra.1365s0044, Cagra.1443s0020, Cagra.3517s0040, Cagra.1194s0042, Cagra.1131s0026, Cagra.0787s0016, Cagra.0090s0025

Regulon: Cagra.1822s0082 targets
